One subsystem of Gut microbiome atlas model msp_1194, a genome-scale metabolic model of unclassified Lachnoclostridium (metagenomic species pangenome msp_1194): 11 reactions.
The model file names no subsystems; reactions are grouped by the subsystem or pathway that their identifiers have in BiGG, VMH, KEGG or MetaCyc, so a group may be only a fragment of its pathway.

reaction | equation | compartment | EC | gene rule | PMID
5,6,7,8-Tetrahydrofolate:NAD+ oxidoreductase | NADH + H+ + Dihydrofolate => NAD + Tetrahydrofolate | cytosol | 1.5.1.3 | - | -
Formate:tetrahydrofolate ligase (ADP-forming) | ATP + Formate + Tetrahydrofolate => ADP + Phosphate + 10-Formyltetrahydrofolate | cytosol | 3.5.4.9, 6.3.4.3 | - | -
10-Formyltetrahydrofolate:L-methionyl-tRNA N-formyltransferase | 10-Formyltetrahydrofolate + L-Methionyl-tRNA => H+ + Tetrahydrofolate + N-Formylmethionyl-tRNA | cytosol | 2.1.2.9 | - | -
dihydrofolate reductase | 2 NADP + Tetrahydrofolate => 2 NADPH + 2 H+ + Folate | cytosol | 1.5.1.3 | - | -
5,6,7,8-Tetrahydrofolate:NAD+ oxidoreductase | 2 NAD + Tetrahydrofolate <=> 2 NADH + 2 H+ + Folate | cytosol | 1.5.1.3 | - | -
5,6,7,8-Tetrahydrofolate:NADP+ oxidoreductase | NADPH + H+ + Dihydrofolate => NADP + Tetrahydrofolate | cytosol | 1.5.1.3 | - | -
5-methyltetrahydrofolate:NADP+ oxidoreductase | NADPH + H+ + 5-10-Methylenetetrahydrofolate => NADP + 5-Methyltetrahydrofolate | cytosol | 1.5.1.20, 1.7.99.5 | - | -
Dihydrofolate:NAD+ oxidoreductase | NAD + Dihydrofolate => NADH + H+ + Folate | cytosol | 1.5.1.3 | - | -
Dihydrofolate:NADP+ oxidoreductase | NADP + Dihydrofolate => NADPH + H+ + Folate | cytosol | 1.5.1.3 | - | -
rxn03005 | H2O + 5-10-Methenyltetrahydrofolate + GAR => 2 H+ + Tetrahydrofolate + N-Formyl-GAR | cytosol | 2.1.2.2 | - | -
5-methyltetrahydrofolate:NAD+ oxidoreductase | NADH + H+ + 5-10-Methylenetetrahydrofolate => NAD + 5-Methyltetrahydrofolate | cytosol | 1.5.1.20 | - | -

Subsystem: One carbon pool by folate